# Two-component system - Anatilimnocola aggregata
KEGG pathway aagg02020
Organism: Anatilimnocola aggregata (Prokaryotes > Bacteria > Planctomycetota > Anatilimnocola)
Projected from a reference pathway through KEGG orthologs, so not all of it need apply to this organism.
Class: Environmental Information Processing > Signal transduction

Two-component signal transduction systems enable bacteria to sense, respond, and adapt to changes in their environment or in their intracellular state. Each two-component system consists of a sensor protein-histidine kinase (HK) and a response regulator (RR). In the prototypical two-component pathway, the sensor HK phosphorylates its own conserved His residue in response to a signal(s) in the environment. Subsequently, the phosphoryl group of HK is transferred onto a specific Asp residue on the RR. The activated RR can then effect changes in cellular physiology, often by regulating gene expression. Two-component pathways thus often enable cells to sense and respond to stimuli by inducing changes in transcription.

Interactions and regulation (reference wiring, genes placed by orthology):
Key: -> activation, -| inhibition, => induced expression, =| repressed expression, --- binding, -+- dissociation, ..> indirect effect, -/- lost interaction, ... state change.
Orthophosphate is linked to phoR (relation type not given)
phoR -> phoB_1; phoP_2/regX3 (phosphorylation)
phoP_2/regX3 => phoD_1 group (phoD_1, pld_1, phoD_2, phoD_3, pld_2, ETAA8_22690 [phoD])
csrA_1 group (csrA_1, csrA_2, ETAA8_20370 [csrA], ETAA8_46410 [csrA], ETAA8_49110 [csrA], ETAA8_51700 [csrA], ETAA8_58860 [csrA]) => barA_5
Potassium cation -> kdpD
kdpD -> kdpE_1/kdpE_2 (phosphorylation)
kdpE_1/kdpE_2 => kdpA; kdpB; kdpC
nreC_1 => nreC_1
glnD -> glnB_2/glnB_4/glnB_5
glnB_2/glnB_4/glnB_5 -> kinE_2
kinE_2 -> glnG_1/ntrC_2 (phosphorylation)
glnG_1/ntrC_2 => glnA_1/glnA_2
Zinc cation/Lead is linked to zraS_5 (relation type not given)
zraS_5 -> zraR_10 (phosphorylation)
Nitrogen is linked to kinE_2 (relation type not given)
zraR_6 => thlA
the complex of cheA_1/cheA_2/cheA_3 + tsr + cheV/cheW_1/cheW_2 -> cheY_1 group (cheY_1, cheY_2, cheY_3, ETAA8_40180 [cheY]); cheB_1/cheB_2/cheR_1 (phosphorylation)
cheB_1/cheB_2/cheR_1 -| tsr (demethylation)
cheR2/cheR_2/cheR_1 -> tsr (methylation)
Oxygen is linked to fixL_2 (relation type not given)
fixL_2 -> fixJ_1/fixJ_2/fixJ_3 (phosphorylation)
ETAA8_27620 [flgM] -| fliA/sigD_1

Genes:
phoR (ETAA8_54280): Alkaline phosphatase synthesis sensor protein PhoR [K07636; EC 2.7.13.3]
phoB_1 (ETAA8_50630): Phosphate regulon transcriptional regulatory protein PhoB [K07657]
phoP_2 (ETAA8_54290): Alkaline phosphatase synthesis transcriptional regulatory protein PhoP [K07658]
regX3 (ETAA8_70050): Sensory transduction protein regX3 [K07658]
ETAA8_22690: PhoD-like phosphatase [K01113; EC 3.1.3.1]
phoD_1 (ETAA8_36020): Alkaline phosphatase D precursor [K01113; EC 3.1.3.1]
pld_1 (ETAA8_42450): Phospholipase D precursor [K01113; EC 3.1.3.1]
phoD_2 (ETAA8_48760): Alkaline phosphatase D precursor [K01113; EC 3.1.3.1]
phoD_3 (ETAA8_53840): Alkaline phosphatase D precursor [K01113; EC 3.1.3.1]
pld_2 (ETAA8_65220): Phospholipase D precursor [K01113; EC 3.1.3.1]
pstS (ETAA8_37020): Phosphate-binding protein PstS precursor [K02040]
degP1_1 (ETAA8_11240): putative periplasmic serine endoprotease DegP-like precursor [K04771; EC 3.4.21.107]
htrA_1 (ETAA8_13110): Serine protease Do-like HtrA [K04771; EC 3.4.21.107]
degP1_2 (ETAA8_17740): putative periplasmic serine endoprotease DegP-like precursor [K04771; EC 3.4.21.107]
mucD_1 (ETAA8_26320): putative periplasmic serine endoprotease DegP-like precursor [K04771; EC 3.4.21.107]
degP_1 (ETAA8_29550): Periplasmic serine endoprotease DegP precursor [K04771; EC 3.4.21.107]
degP_2 (ETAA8_31760): Periplasmic serine endoprotease DegP precursor [K04771; EC 3.4.21.107]
mucD_2 (ETAA8_31780): putative periplasmic serine endoprotease DegP-like precursor [K04771; EC 3.4.21.107]
htrA_4 (ETAA8_47300): Putative serine protease HtrA [K04771; EC 3.4.21.107]
degP_3 (ETAA8_47320): Periplasmic serine endoprotease DegP precursor [K04771; EC 3.4.21.107]
degP_4 (ETAA8_47380): Periplasmic serine endoprotease DegP precursor [K04771; EC 3.4.21.107]
degP1_4 (ETAA8_49230): putative periplasmic serine endoprotease DegP-like precursor [K04771; EC 3.4.21.107]
degP_5 (ETAA8_51110): Periplasmic serine endoprotease DegP precursor [K04771; EC 3.4.21.107]
hhoB_2 (ETAA8_51960): Putative serine protease HhoB precursor [K04771; EC 3.4.21.107]
mucD_3 (ETAA8_54670): putative periplasmic serine endoprotease DegP-like precursor [K04771; EC 3.4.21.107]
degP1_5 (ETAA8_55380): putative periplasmic serine endoprotease DegP-like precursor [K04771; EC 3.4.21.107]
mucD_4 (ETAA8_62030): putative periplasmic serine endoprotease DegP-like precursor [K04771; EC 3.4.21.107]
hhoA_2 (ETAA8_69430): Putative serine protease HhoA precursor [K04771; EC 3.4.21.107]
mucD_5 (ETAA8_70650): putative periplasmic serine endoprotease DegP-like precursor [K04771; EC 3.4.21.107]
mdtA_5 (ETAA8_21730): Multidrug resistance protein MdtA precursor [K07799]
mdtB_2 (ETAA8_21720): Multidrug resistance protein MdtB [K07788]
mdtC_2 (ETAA8_21710): Multidrug resistance protein MdtC [K07789]
ETAA8_17380: Outer membrane efflux protein [K07796]
cusB (ETAA8_17390): Cation efflux system protein CusB precursor [K07798]
cusA (ETAA8_17400): Cation efflux system protein CusA [K07787]
fliA (ETAA8_47220): RNA polymerase sigma factor FliA [K02405]
sigD_1 (ETAA8_63060): RNA polymerase sigma-D factor [K02405]
lafT (ETAA8_03530): Chemotaxis protein LafT [K02556]
pomA (ETAA8_20470): Chemotaxis protein PomA [K02556]
kdpD (ETAA8_18200): Sensor protein KdpD [K07646; EC 2.7.13.3]
kdpE_1 (ETAA8_18190): KDP operon transcriptional regulatory protein KdpE [K07667]
kdpE_2 (ETAA8_63430): KDP operon transcriptional regulatory protein KdpE [K07667]
kdpA (ETAA8_18230): Potassium-transporting ATPase A chain [K01546]
kdpB (ETAA8_18220): Potassium-transporting ATPase B chain [K01547; EC 7.2.2.6]
kdpC (ETAA8_18210): Potassium-transporting ATPase C chain [K01548]
ETAA8_45310: Tripartite tricarboxylate transporter TctA family protein [K07793]
ETAA8_45320: Tripartite tricarboxylate transporter family receptor [K07795]
ctaA (ETAA8_67940): Heme A synthase [K02259; EC 1.17.99.9]
dnaA_1 (ETAA8_00010): Chromosomal replication initiator protein DnaA [K02313]
dnaA_2 (ETAA8_61290): Chromosomal replication initiator protein DnaA [K02313]
ETAA8_00330: D-alanyl-D-alanine dipeptidase [K08641; EC 3.4.13.22]
ETAA8_02500: ATP:dephospho-CoA triphosphoribosyl transferase [K05966; EC 2.4.2.52]
drrA_2 (ETAA8_42970): Daunorubicin/doxorubicin resistance ATP-binding protein DrrA [K09697; EC 7.2.2.4]
ybhF_7 (ETAA8_63340): putative ABC transporter ATP-binding protein YbhF [K09697; EC 7.2.2.4]
ETAA8_42960: ABC-2 family transporter protein [K09696]
ETAA8_63330: ABC-2 family transporter protein [K09696]
barA_5 (ETAA8_66800): Signal transduction histidine-protein kinase BarA [K07678; EC 2.7.13.3]
ETAA8_20370: hypothetical protein [K03563]
ETAA8_46410: hypothetical protein [K03563]
ETAA8_49110: hypothetical protein [K03563]
csrA_1 (ETAA8_50140): Carbon storage regulator [K03563]
ETAA8_51700: hypothetical protein [K03563]
csrA_2 (ETAA8_54180): Carbon storage regulator [K03563]
ETAA8_58860: hypothetical protein [K03563]
desA (ETAA8_68310): Delta(12)-fatty-acid desaturase [K10255; EC 1.14.19.23, 1.14.19.45]
nreC_1 (ETAA8_17160): Oxygen regulatory protein NreC [K07696]
ETAA8_10280: Flp/Fap pilin component [K02651]
ETAA8_10290: Flp/Fap pilin component [K02651]
ETAA8_10300: Flp/Fap pilin component [K02651]
ETAA8_21260: Class III signal peptide [K02651]
ETAA8_35990: Flp/Fap pilin component [K02651]
ETAA8_10240: hypothetical protein [K02279]
ETAA8_61850: hypothetical protein [K02279]
gspD_1 (ETAA8_10230): Putative type II secretion system protein D precursor [K02280]
ETAA8_11280: outer membrane porin HofQ [K02280]
pulD (ETAA8_21150): Type II secretion system protein D precursor [K02280]
ETAA8_60980: outer membrane porin HofQ [K02280]
minD_1 (ETAA8_10220): Septum site-determining protein MinD [K02282]
minD_2 (ETAA8_21200): Septum site-determining protein MinD [K02282]
minD_4 (ETAA8_68040): Septum site-determining protein MinD [K02282]
ETAA8_21190: Putative conjugal transfer protein [K02283; EC 7.4.2.8]
ETAA8_51250: Putative conjugal transfer protein [K02283; EC 7.4.2.8]
ETAA8_61870: Putative conjugal transfer protein [K02283; EC 7.4.2.8]
ETAA8_68050: Putative conjugal transfer protein [K02283; EC 7.4.2.8]
ETAA8_21180: Bacterial type II secretion system protein F domain protein [K12510]
ETAA8_51240: Bacterial type II secretion system protein F domain protein [K12510]
ETAA8_61880: Bacterial type II secretion system protein F domain protein [K12510]
ETAA8_68060: Bacterial type II secretion system protein F domain protein [K12510]
ETAA8_21170: Bacterial type II secretion system protein F domain protein [K12511]
ETAA8_51230: Bacterial type II secretion system protein F domain protein [K12511]
ETAA8_61890: Bacterial type II secretion system protein F domain protein [K12511]
ETAA8_68070: Bacterial type II secretion system protein F domain protein [K12511]
glnD (ETAA8_42990): Bifunctional uridylyltransferase/uridylyl-removing enzyme [K00990; EC 2.7.7.59]
glnB_2 (ETAA8_20860): Nitrogen regulatory protein P-II 1 [K04751]
glnB_4 (ETAA8_43000): Nitrogen regulatory protein P-II [K04751]
glnB_5 (ETAA8_69750): Nitrogen regulatory protein P-II [K04751]
kinE_2 (ETAA8_52180): Sporulation kinase E [K07708; EC 2.7.13.3]
glnG_1 (ETAA8_18350): Nitrogen regulation protein NR(I) [K07712]
ntrC_2 (ETAA8_55830): Nitrogen assimilation regulatory protein [K07712]
glnA_1 (ETAA8_54820): Glutamine synthetase [K01915; EC 6.3.1.2]
glnA_2 (ETAA8_54830): Glutamine synthetase [K01915; EC 6.3.1.2]
zraS_5 (ETAA8_55790): Sensor protein ZraS [K07709; EC 2.7.13.3]
zraR_10 (ETAA8_55780): Transcriptional regulatory protein ZraR [K07713]
zraR_6 (ETAA8_20610): Transcriptional regulatory protein ZraR [K07714]
thlA (ETAA8_46310): Acetyl-CoA acetyltransferase [K00626; EC 2.3.1.9]
rpoN1 (ETAA8_66460): RNA polymerase sigma-54 factor 1 [K03092]
cheR2 (ETAA8_40230): Chemotaxis protein methyltransferase Cher2 [K00575; EC 2.1.1.80]
cheR_2 (ETAA8_57160): Chemotaxis protein methyltransferase [K00575; EC 2.1.1.80]
cheR_1 (ETAA8_14460): Chemotaxis protein methyltransferase [K13924; EC 2.1.1.80, 3.1.1.61]
tsr (ETAA8_57150): Methyl-accepting chemotaxis protein I [K03406]
cheV (ETAA8_35890): Chemotaxis protein CheV [K03408]
cheW_1 (ETAA8_40200): Chemotaxis protein CheW [K03408]
cheW_2 (ETAA8_57140): Chemotaxis protein CheW [K03408]
cheA_1 (ETAA8_35880): Chemotaxis protein CheA [K03407; EC 2.7.13.3]
cheA_2 (ETAA8_40190): Chemotaxis protein CheA [K03407; EC 2.7.13.3]
cheA_3 (ETAA8_57170): Chemotaxis protein CheA [K03407; EC 2.7.13.3]
cheY_1 (ETAA8_23560): Chemotaxis protein CheY [K03413]
ETAA8_40180: hypothetical protein [K03413]
cheY_2 (ETAA8_40250): Chemotaxis protein CheY [K03413]
cheY_3 (ETAA8_57200): Chemotaxis protein CheY [K03413]
cheB_1 (ETAA8_02840): Chemotaxis response regulator protein-glutamate methylesterase [K03412; EC 3.1.1.61, 3.5.1.44]
cheB_2 (ETAA8_40240): Chemotaxis response regulator protein-glutamate methylesterase [K03412; EC 3.1.1.61, 3.5.1.44]
fixL_2 (ETAA8_14470): Sensor protein FixL [K14986; EC 2.7.13.3]
fixJ_1 (ETAA8_48170): Transcriptional regulatory protein FixJ [K14987]
fixJ_2 (ETAA8_64720): Transcriptional regulatory protein FixJ [K14987]
fixJ_3 (ETAA8_64740): Transcriptional regulatory protein FixJ [K14987]
ETAA8_22800: transcriptional activator FtrB [K10914]
glsA1_1 (ETAA8_33680): Glutaminase 1 [K01425; EC 3.5.1.2]
glsA1_2 (ETAA8_69290): Glutaminase 1 [K01425; EC 3.5.1.2]
qcrB_1 (ETAA8_33290): Menaquinol-cytochrome c reductase cytochrome b subunit [K00412]
ETAA8_12810: hypothetical protein [K00404; EC 7.1.1.9]
ETAA8_12800: Cytochrome C oxidase, mono-heme subunit/FixO [K00405]
ythA (ETAA8_32390): Putative cytochrome bd menaquinol oxidase subunit I [K00425; EC 7.1.1.7]
ETAA8_09810: Outer membrane efflux protein [K12340]
ETAA8_35700: Outer membrane efflux protein [K12340]
ETAA8_20330: Methyltransferase domain protein [K19620]
ywlE_1 (ETAA8_14350): Low molecular weight protein-tyrosine-phosphatase YwlE [K25307; EC 3.1.3.48]
celH (ETAA8_27380): Endoglucanase H precursor [K01179; EC 3.2.1.4]
celV (ETAA8_30390): Endoglucanase 5 precursor [K01179; EC 3.2.1.4]
ETAA8_27620: Anti-sigma-28 factor, FlgM [K02398]

Compounds on the reference map, across all species:
Oxygen; Orthophosphate; L-Glutamate; D-Glucose; Manganese; Oxaloacetate; Zinc cation; Succinate; L-Aspartate; L-Glutamine; Copper; Nitrite; D-Glucose 6-phosphate; Fumarate; (S)-Malate; Citrate; Acetoacetate; CO; Potassium cation; Nitrate; Hydrogen; Nickel; Magnesium cation; Ubiquinone; Nitric oxide; L-Noradrenaline; Nitrogen; L-Adrenaline; Menaquinone; L-Fucose; Trimethylamine N-oxide; Bacitracin; Tetrathionate; (3R)-3-Hydroxydodecanoyl-[acyl-carrier protein]; 2-Demethylmenaquinone; Fe-enterobactin; Vancomycin; Lead; Polymyxin B; N-(3-(S)-Hydroxybutyryl)homoserine lactone; 3-Hydroxy-palmitic acid methyl ester; Ramoplanin A2; Colistin sulfate; Fe3+; AI-2; 3',5'-Cyclic diGMP; CAI-1; 12-Methyltetradecanoic acid; cis-11-Methyl-2-dodecenoic acid; AIP-1; CSP; AIP-2; AIP-3; AIP-4; AgrD1 peptide

Related pathways:
Oxidative phosphorylation; Peptidoglycan biosynthesis; Nitrogen metabolism; Bacterial chemotaxis; Flagellar assembly; Bacterial secretion system
